EMBL GEMs Salsuginibacillus kocurii DSM 18087: Membrane bioenergetics
Organism: Salsuginibacillus kocurii DSM 18087
3 reactions and 5 genes.
The model file names no subsystems; reactions are grouped by the subsystem or pathway that their identifiers have in BiGG, VMH, KEGG or MetaCyc, so a group may be only a fragment of its pathway.

- FMN + H+ + Nicotinamide adenine dinucleotide phosphate - reduced -> Nicotinamide adenine dinucleotide phosphate + Flavin mononucleotide reduced in the cytosol. FMN reductase  NADPH dependent, encoded by WP_026286160.1.
- H+ + Nicotinamide adenine dinucleotide - reduced + Menaquinone 7 -> Nicotinamide adenine dinucleotide + Menaquinol 7 in the cytosol. NADH dehydrogenase  Menaquinone 7  no proton, encoded by WP_018921833.1 or WP_018921842.1.
- 2 H+ [cytosol] + Nitrate [cytosol] + Menaquinol 7 [cytosol] -> H2O [cytosol] + Nitrite [cytosol] + 2 H+ [extracellular space] + Menaquinone 7 [cytosol]. Nitrate reductase, encoded by WP_018923117.1 and WP_018923118.1.

Genes: WP_026286160.1, WP_018921833.1, WP_018921842.1, WP_018923117.1, WP_018923118.1